Glycolysis in Amniculibacterium G2-70

Genome GCF_014353055.1 (Bacteroidota); 11 of 18 orthologous groups present.

- Glk, Glucokinase (COG0837; EC 2.7.1.2): H9Q20_RS02290 (WP_124642206.1, 350 aa)
- Pgi, Glucose-6-phosphate isomerase (COG0166; EC 5.3.1.9): H9Q20_RS06645 (WP_124640435.1, 544 aa)
- PfkA, 6-phosphofructokinase, ATP- or PPi-dependent (COG0205; EC 2.7.1.11;EC 2.7.1.90): H9Q20_RS08765 (WP_124642257.1, 328 aa)
- RbsK, 6-phosphofructokinase, ribokinase family (COG0524; EC 2.7.1.11): H9Q20_RS02350 (WP_124642182.1, 306 aa), H9Q20_RS09755 (WP_124640069.1, 295 aa)
- Fba, Fructose bisphosphate aldolase, class II (COG0191; EC 4.1.2.13): H9Q20_RS06025 (WP_124641966.1, 356 aa)
- TpiA, Triosephosphate isomerase (COG0149; EC 5.3.1.1): H9Q20_RS12710 (WP_124641862.1, 253 aa)
- GapA, Glyceraldehyde-3-phosphate dehydrogenase (COG0057; EC 1.2.1.12): H9Q20_RS08760 (WP_187477523.1, 334 aa), H9Q20_RS13050 (WP_187478000.1, 481 aa)
- Pgk, 3-phosphoglycerate kinase (COG0126; EC 2.7.2.3): H9Q20_RS06545 (WP_124641435.1, 396 aa)
- GpmI, Phosphoglycerate mutase, BPG-independent (COG0696; EC 5.4.2.12): H9Q20_RS00285 (WP_187478024.1, 509 aa)
- Eno, Enolase (COG0148; EC 4.2.1.11): H9Q20_RS08620 (WP_187477500.1, 430 aa)
- PykF, Pyruvate kinase (COG0469; EC 2.7.1.40): H9Q20_RS07720 (WP_124640713.1, 482 aa)
Not found in this genome: Hxk (COG5026), OxdD (COG2140), Pfk2 (COG4809), Fba1 (COG3588), FbaB (COG1830), GpmA (COG0588), ApgM (COG3635)
